Sulfur metabolism - Sphingomonas daechungensis
KEGG pathway sdh00920
Organism: Sphingomonas daechungensis (Prokaryotes > Bacteria > Alphaproteobacteria > Sphingomonas)
Genes are placed on KEGG's reference pathway by orthology. The organism may not use every step.
Only part of this genome's gene assignments is listed here.
Class: Metabolism > Energy metabolism

## Cysteine biosynthesis, serine => cysteine (module M00021, complete in this genome)
Step 1: L-Serine => O-Acetyl-L-serine. L-Serine + Acetyl-CoA <=> O-Acetyl-L-serine + CoA (R00586, EC 2.3.1.30). Catalysed by serine O-acetyltransferase: H9L15_13610.
Step 2: O-Acetyl-L-serine + Hydrogen sulfide => L-Cysteine. O-Acetyl-L-serine + Hydrogen sulfide <=> L-Cysteine + Acetate (R00897, EC 2.5.1.47). Catalysed by cysteine synthase: cysK (H9L15_01890).

## Further reactions
Sulfate <=> Adenylyl sulfate. ATP + Sulfate <=> Diphosphate + Adenylyl sulfate (R00529, EC 2.7.7.4). Catalysed by sulfate adenylyltransferase subunit 1: cysN (H9L15_01085).
3'-Phosphoadenylyl sulfate => Sulfite. Thioredoxin + 3'-Phosphoadenylyl sulfate <=> Thioredoxin disulfide + Sulfite + Adenosine 3',5'-bisphosphate (R02021, EC 1.8.4.8). Catalysed by phosphoadenosine phosphosulfate reductase: H9L15_01070.
Sulfite <=> Hydrogen sulfide. Hydrogen sulfide + 3 NADP+ + 3 H2O <=> Sulfite + 3 NADPH + 3 H+ (R00858, EC 1.8.1.2). Catalysed by sulfite reductase (NADPH) hemoprotein beta-component: cysI (H9L15_01095).
3-(Methylthio)propanoyl-CoA => 3-(Methylthio)acryloyl-CoA. 3-(Methylthio)propanoyl-CoA + Acceptor <=> 3-(Methylthio)acryloyl-CoA + Reduced acceptor (R11130, EC 1.3.99.41). Catalysed by 3-(methylsulfanyl)propanoyl-CoA dehydrogenase: H9L15_01900, H9L15_11915.
O-Succinyl-L-homoserine + Hydrogen sulfide => Succinate + L-Homocysteine. O-Succinyl-L-homoserine + Hydrogen sulfide <=> L-Homocysteine + Succinate (R01288, EC 2.5.1.48). Catalysed by cystathionine gamma-synthase: H9L15_00910.
L-Homoserine => O-Succinyl-L-homoserine. Succinyl-CoA + L-Homoserine <=> CoA + O-Succinyl-L-homoserine (R01777, EC 2.3.1.46). Catalysed by homoserine O-acetyltransferase/O-succinyltransferase: H9L15_00915.

## Other genes on the map
cysW (H9L15_01990): sulfate/thiosulfate transport system permease protein [K02047]

## Modules complete in this genome
Cysteine biosynthesis, serine => cysteine (M00021)
